(R)-pantothenate biosynthesis in Flavobacterium indicum GPTSA100-9 = DSM 17447

Class: Cofactor biosynthesis. Proteins placed by automatic annotation (unreviewed entries).

Sub-pathway: (R)-pantoate from 3-methyl-2-oxobutanoate
Step 1 of 2: 3-methyl-2-oxobutanoate hydroxymethyltransferase (EC 2.1.2.11). Genes: panB1 (KQS_08610, H8XTS8)
  (6R)-5,10-methylene-5,6,7,8-tetrahydrofolate + 3-methyl-2-oxobutanoate + H2O = 2-dehydropantoate + (6S)-5,6,7,8-tetrahydrofolate [RHEA:11824]

Sub-pathway: beta-alanine from L-aspartate
Step 1 of 1: aspartate 1-decarboxylase (EC 4.1.1.11). Genes: panD (KQS_12595, H8XRJ0)
  L-aspartate + H(+) = beta-alanine + CO2 [RHEA:19497]

Sub-pathway: (R)-pantothenate from (R)-pantoate and beta-alanine
Step 1 of 1: pantoate--beta-alanine ligase (AMP-forming) (EC 6.3.2.1). Genes: panC (KQS_12590, H8XRI9)
  (R)-pantoate + beta-alanine + ATP = (R)-pantothenate + AMP + diphosphate + H(+) [RHEA:10912]
